Organism: Oryza brachyantha
Source: MapMan bin assignment (PLAZA 5.0)

Genes assigned to this bin (13):
LOC102703436, OB01G50780, OB01G37760, OB11G11950, LOC102720654, OB08G28120, OB09G22230, LOC102713416, OB06G17950, OB02G39190, LOC102720884, LOC102716281, OB05G34360

MapMan bin: Phytohormone action > auxin > transport > polar auxin transport > auxin transporter (PIN)
Identifier: 11.2.4.1.1
Parent bin: Phytohormone action > auxin > transport > polar auxin transport
